# Chlorocyclohexane and chlorobenzene degradation - Glycocaulis alkaliphilus
KEGG pathway gak00361
Organism: Glycocaulis alkaliphilus (Prokaryotes > Bacteria > Alphaproteobacteria > Glycocaulis)
Genes are placed on KEGG's reference pathway by orthology. The organism may not use every step.
Only part of this genome's gene assignments is listed here.
Class: Metabolism > Xenobiotics biodegradation and metabolism

Reactions:
- 2,5-Dichloro-carboxymethylenebut-2-en-4-olide => 2,5-Dichloro-4-oxohex-2-enedioate. 2,5-Dichloro-carboxymethylenebut-2-en-4-olide + H2O <=> 2,5-Dichloro-4-oxohex-2-enedioate (R06835, EC 3.1.1.45). Catalysed by carboxymethylenebutenolidase: X907_0075.
- Chloroacetic acid => Glycolate. Chloroacetic acid + H2O <=> Glycolate + Hydrochloric acid (R05287, EC 3.8.1.2). Catalysed by 2-haloacid dehalogenase: X907_2712.
- cis-2-Chloro-4-carboxymethylenebut-2-en-1,4-olide => 2-Chloromaleylacetate. cis-2-Chloro-4-carboxymethylenebut-2-en-1,4-olide + H2O <=> 2-Chloromaleylacetate (R05511, EC 3.1.1.45). Catalysed by carboxymethylenebutenolidase: X907_0075.
- trans-4-Carboxymethylenebut-2-en-4-olide => 2-Maleylacetate. trans-4-Carboxymethylenebut-2-en-4-olide + H2O <=> 2-Maleylacetate (R06838, EC 3.1.1.45). Catalysed by carboxymethylenebutenolidase: X907_0075.
- cis-4-Carboxymethylenebut-2-en-4-olide => 2-Maleylacetate. cis-4-Carboxymethylenebut-2-en-4-olide + H2O <=> 2-Maleylacetate (R03893, EC 3.1.1.45). Catalysed by carboxymethylenebutenolidase: X907_0075.
- Protoanemonin => cis-Acetylacrylate. Protoanemonin + H2O <=> cis-Acetylacrylate (R05510, EC 3.1.1.45). Catalysed by carboxymethylenebutenolidase: X907_0075.
- 2,3,5-Trichlorodienelactone => 2,3,5-Trichloromaleylacetate. 2,3,5-Trichlorodienelactone + H2O <=> 2,3,5-Trichloromaleylacetate (R09136, EC 3.1.1.45). Catalysed by carboxymethylenebutenolidase: X907_0075.
